NADH dehydrogenase in Jejubacter calystegiae KSNA2

Genome GCF_005671395.1 (Gammaproteobacteria); 14 of 15 orthologous groups present.

- NuoB, NADH:ubiquinone oxidoreductase 20 kD subunit (chain B) or related Fe-S oxidoreductase (COG0377; EC 7.1.1.2): FEM41_RS22330 (WP_138098586.1, 224 aa)
- NuoD, NADH:ubiquinone oxidoreductase 49 kD subunit (chain D) (COG0649; EC 7.1.1.2): FEM41_RS22325 (WP_138098584.1, 603 aa)
- NuoK, NADH:ubiquinone oxidoreductase subunit 11 or 4L (chain K) (COG0713; EC 7.1.1.2): FEM41_RS22290 (WP_138098569.1, 100 aa)
- NuoA, NADH:ubiquinone oxidoreductase subunit 3 (chain A) (COG0838; EC 7.1.1.2): FEM41_RS22335 (WP_138098588.1, 148 aa)
- NuoJ, NADH:ubiquinone oxidoreductase subunit 6 (chain J) (COG0839; EC 7.1.1.2): FEM41_RS22295 (WP_138098571.1, 184 aa)
- NuoC, NADH:ubiquinone oxidoreductase 27 kD subunit (chain C) (COG0852; EC 7.1.1.2): FEM41_RS22325 (WP_138098584.1, 603 aa)
- NuoH, NADH:ubiquinone oxidoreductase subunit 1 (chain H) (COG1005; EC 7.1.1.2): FEM41_RS22305 (WP_138098575.1, 325 aa)
- NuoN, NADH:ubiquinone oxidoreductase subunit 2 (chain N) (COG1007; EC 7.1.1.2): FEM41_RS22275 (WP_138098563.1, 485 aa)
- NuoM, NADH:ubiquinone oxidoreductase subunit 4 (chain M) (COG1008; EC 7.1.1.2): FEM41_RS22280 (WP_138098565.1, 509 aa)
- NuoL, Membrane H+-translocase/NADH:ubiquinone oxidoreductase subunit 5 (chain L)/Multisubunit Na+/H+ antiporter, MnhA subunit (COG1009; EC 7.1.1.2): FEM41_RS22285 (WP_138098567.1, 612 aa)
- NuoG, NADH dehydrogenase/NADH:ubiquinone oxidoreductase 75 kD subunit (chain G) (COG1034; EC 7.1.1.2): FEM41_RS22310 (WP_138098577.1, 908 aa)
- NuoI, Formate hydrogenlyase subunit 6/NADH:ubiquinone oxidoreductase 23 kD subunit (chain I) (COG1143; EC 7.1.1.2): FEM41_RS12450 (WP_138096276.1, 180 aa), FEM41_RS14980 (WP_138096855.1, 1195 aa), FEM41_RS18630 (WP_138097680.1, 1176 aa), FEM41_RS22300 (WP_138098573.1, 180 aa), FEM41_RS23110 (WP_138098837.1, 231 aa), FEM41_RS23700 (WP_138098945.1, 89 aa)
- NuoF, NADH:ubiquinone oxidoreductase, NADH-binding 51 kD subunit (chain F) (COG1894; EC 7.1.1.2): FEM41_RS22315 (WP_138098579.1, 447 aa)
- NuoE, NADH:ubiquinone oxidoreductase 24 kD subunit (chain E) (COG1905; EC 7.1.1.2): FEM41_RS22320 (WP_138098581.1, 166 aa)
Not found in this genome: NDUFA12 (COG3761)
